# RNA processing > RNA modification > adenosine deamination > TAD2-TAD3 tRNA adenosine deaminase complex > component TAD3

Organism: Lactuca sativa
Source: MapMan bin assignment (PLAZA 5.0)

Genes assigned to this bin (1):
- Lsat_1_v5_gn_4_170241

Identifier: 16.5.1.2.2
Parent bin: RNA processing > RNA modification > adenosine deamination > TAD2-TAD3 tRNA adenosine deaminase complex
